Protein biosynthesis > translation initiation > Pre-Initiation Complex (PIC) module > eIF2 Met-tRNA binding factor activity > eIF2-GDP recycling complex (eIF2B) > component eIF2B-delta
Oryza brachyantha, MapMan bin assignment (PLAZA 5.0)

Identifier: 17.4.1.2.3.4
Parent bin: Protein biosynthesis > translation initiation > Pre-Initiation Complex (PIC) module > eIF2 Met-tRNA binding factor activity > eIF2-GDP recycling complex (eIF2B)

Genes assigned to this bin (3):
- OB12G25840
- OB03G35220
- OB12G25850
